Organism: Sphingomonas lenta. Proteins placed by automatic annotation (unreviewed entries).

Sub-pathway: (S)-tetrahydrodipicolinate from L-aspartate
Step 1 of 4: aspartate kinase (EC 2.7.2.4). Genes: CKY28_12635 (A0A2A2SCI9)
  L-aspartate + ATP = 4-phospho-L-aspartate + ADP [RHEA:23776]
Step 2 of 4: aspartate-semialdehyde dehydrogenase (EC 1.2.1.11). Genes: asd (CKY28_01655, A0A2A2SKE4)
  L-aspartate 4-semialdehyde + phosphate + NADP(+) = 4-phospho-L-aspartate + NADPH + H(+) [RHEA:24284]
Step 3 of 4: 4-hydroxy-tetrahydrodipicolinate synthase (EC 4.3.3.7). Genes: dapA (CKY28_03375, A0A2A2SGR0)
  L-aspartate 4-semialdehyde + pyruvate = (2S,4S)-4-hydroxy-2,3,4,5-tetrahydrodipicolinate + H2O + H(+) [RHEA:34171]
Step 4 of 4: 4-hydroxy-tetrahydrodipicolinate reductase (EC 1.17.1.8). Genes: dapB (CKY28_11290, A0A2A2SFX7)
  (S)-2,3,4,5-tetrahydrodipicolinate + NADP(+) + H2O = (2S,4S)-4-hydroxy-2,3,4,5-tetrahydrodipicolinate + NADPH + H(+) [RHEA:35331]
  (S)-2,3,4,5-tetrahydrodipicolinate + NAD(+) + H2O = (2S,4S)-4-hydroxy-2,3,4,5-tetrahydrodipicolinate + NADH + H(+) [RHEA:35323]

Sub-pathway: LL-2,6-diaminopimelate from (S)-tetrahydrodipicolinate (succinylase route)
Step 1 of 3: 2,3,4,5-tetrahydropyridine-2,6-dicarboxylate N-succinyltransferase (EC 2.3.1.117). Genes: dapD (CKY28_14435, A0A2A2SD93)
  (S)-2,3,4,5-tetrahydrodipicolinate + succinyl-CoA + H2O = (S)-2-succinylamino-6-oxoheptanedioate + CoA [RHEA:17325]
Step 3 of 3: succinyl-diaminopimelate desuccinylase (EC 3.5.1.18). Genes: dapE (CKY28_00305, A0A2A2SJ53)
  N-succinyl-(2S,6S)-2,6-diaminopimelate + H2O = (2S,6S)-2,6-diaminopimelate + succinate [RHEA:22608]

Sub-pathway: DL-2,6-diaminopimelate from LL-2,6-diaminopimelate
Step 1 of 1: diaminopimelate epimerase (EC 5.1.1.7). Genes: dapF (CKY28_08550, A0A2A2SEF7)
  (2S,6S)-2,6-diaminopimelate = meso-2,6-diaminopimelate [RHEA:15393]

Sub-pathway: L-lysine from DL-2,6-diaminopimelate
Step 1 of 1: diaminopimelate decarboxylase (EC 4.1.1.20). Genes: lysA (CKY28_09965, A0A2A2SFD5)
  meso-2,6-diaminopimelate + H(+) = L-lysine + CO2 [RHEA:15101]

Pathway: L-lysine biosynthesis via DAP pathway (amino-acid biosynthesis) in Sphingomonas lenta.
